# Chloroalkane and chloroalkene degradation - Paenibacillus macerans
KEGG pathway pmae00625
Organism: Paenibacillus macerans (Prokaryotes > Bacteria > Bacilli > Paenibacillus)
Derived from the reference map by orthology, which does not show that the pathway is active here.
Only part of this genome's gene assignments is listed here.
Class: Metabolism > Xenobiotics biodegradation and metabolism

Reactions
  Chloroacetic acid => Glycolate. Chloroacetic acid + H2O <=> Glycolate + Hydrochloric acid (R05287, EC 3.8.1.2). Catalysed by 2-haloacid dehalogenase: LMZ02_18360.
  trans-3-Chloro-2-propene-1-ol => trans-3-Chloroallyl aldehyde. trans-3-Chloro-2-propene-1-ol + NAD+ <=> trans-3-Chloroallyl aldehyde + NADH + H+ (R05233, EC 1.1.1.1). Catalysed by S-(hydroxymethyl)glutathione dehydrogenase / alcohol dehydrogenase: LMZ02_04405; acetaldehyde dehydrogenase / alcohol dehydrogenase: adhE (LMZ02_25405); alcohol dehydrogenase, propanol-preferring: adhP (LMZ02_24880); alcohol dehydrogenase: yiaY (LMZ02_02525).
  cis-3-Chloro-2-propene-1-ol => cis-3-Chloroallyl aldehyde. cis-3-Chloro-2-propene-1-ol + NAD+ <=> cis-3-Chloroallyl aldehyde + NADH + H+ (R05234, EC 1.1.1.1). Catalysed by S-(hydroxymethyl)glutathione dehydrogenase / alcohol dehydrogenase: LMZ02_04405; acetaldehyde dehydrogenase / alcohol dehydrogenase: adhE; alcohol dehydrogenase, propanol-preferring: adhP; alcohol dehydrogenase: yiaY.
  Acetylene => Ethylene. Acetylene + Reduced ferredoxin + 2 H+ + ATP + H2O <=> Ethylene + Oxidized ferredoxin + ADP + Orthophosphate (R05496, EC 1.18.6.1). Catalysed by nitrogenase molybdenum-iron protein alpha chain: nifD (LMZ02_18535); nitrogenase iron protein NifH: nifH (LMZ02_18530); nitrogenase molybdenum-iron protein beta chain: nifK (LMZ02_18540).
